AMP biosynthesis via salvage pathway in [Eubacterium] cellulosolvens 6

Class: Purine metabolism. Proteins placed by automatic annotation (unreviewed entries).

Sub-pathway: AMP from ADP
Step 1 of 1: adenylate kinase (EC 2.7.4.3). Genes: adk (EubceDRAFT1_2179, I5AVW6)
  AMP + ATP = 2 ADP [RHEA:12973]

Sub-pathway: AMP from adenine
Step 1 of 1: adenine phosphoribosyltransferase (EC 2.4.2.7). Genes: apt (EubceDRAFT1_2026, I5AVH6)
  AMP + diphosphate = 5-phospho-alpha-D-ribose 1-diphosphate + adenine [RHEA:16609]
